Methionine biosynthesis in Alkalihalophilus pseudofirmus OF4

Genome GCF_000005825.2 (Bacilli); 8 of 10 orthologous groups present.

- ThrA, Homoserine dehydrogenase (COG0460; EC 1.1.1.3): BPOF4_RS03955 (WP_012957776.1, 405 aa), BPOF4_RS07910 (WP_012958584.1, 342 aa), BPOF4_RS16310 (WP_012960315.1, 431 aa)
- MetA, Homoserine O-succinyltransferase (COG1897; EC 2.3.1.46): BPOF4_RS10955 (WP_012959235.1, 304 aa)
- MetC, Cystathionine gamma-synthase (COG0626; EC 2.5.1.48): BPOF4_RS01445 (WP_012957269.1, 384 aa), BPOF4_RS06820 (WP_012958357.1, 396 aa), BPOF4_RS07370 (WP_012958470.1, 373 aa), BPOF4_RS07905 (WP_012958583.1, 394 aa)
- MET17, O-acetylhomoserine sulfhydrylase (COG2873; EC 2.5.1.49): BPOF4_RS16370 (WP_012960328.1, 430 aa)
- MetE, Methionine synthase II (cobalamin-independent) (COG0620; EC 2.1.1.14): BPOF4_RS14160 (WP_012959874.1, 761 aa)
- MetH1, Methionine synthase I (cobalamin-dependent), methyltransferase domain (COG0646; EC 2.1.1.13): BPOF4_RS07375 (WP_012958471.1, 608 aa), BPOF4_RS07380 (WP_012958472.1, 1148 aa)
- MetH2, Methionine synthase I, cobalamin-binding domain (COG1410; EC 2.1.1.13): BPOF4_RS07380 (WP_012958472.1, 1148 aa)
- MetK, S-adenosylmethionine synthetase (COG0192; EC 2.5.1.6): BPOF4_RS15625 (WP_012960168.1, 401 aa)
Not found in this genome: MET2 (COG2021), MetK2 (COG1812)
